Organism: Miscanthus sinensis
Source: MsinensisCyc enzyme list, placed on PMN pathways by enzyme name (computationally predicted pathway/genome database)

Steps:
1. (3S)-2,3-epoxy-2,3-dihydrosqualene => β-amyrin (EC 5.4.99.39)
   enzyme: beta-amyrin synthase, encoded by Misin02G157000, Misin04G135000, Misin01G163000, Misin10G143800, MisinT063300, Misin04G135100, Misin13G061900, Misin07G125200, Misin07G144400
2. (3S)-2,3-epoxy-2,3-dihydrosqualene => cycloartenol (EC 5.4.99.8)
   enzyme: cycloartenol synthase, encoded by Misin08G035300, Misin07G140000, Misin08G035600, Misin10G136900, Misin10G137100, Misin13G055300, Misin07G036000

Genes (16): Misin02G157000, Misin04G135000, Misin01G163000, Misin10G143800, MisinT063300, Misin04G135100, Misin13G061900, Misin07G125200, Misin07G144400, Misin08G035300, Misin07G140000, Misin08G035600, Misin10G136900, Misin10G137100, Misin13G055300, Misin07G036000

Pathway name: avenacin biosynthesis, initial reactions

Identifier: PWY-6115
Pathway class: Triterpenoid Biosynthesis
Linked pathways: cycloartenol -> phytosterol biosynthesis (plants); (3S)-2,3-epoxy-2,3-dihydrosqualene -> epoxysqualene biosynthesis
Evidence in the reference record: computational

Summary (from the reference record of this pathway):
avenacin is a antifungal saponins in which the aglycones are β-amyrin-derived pentacyclic triterpenoids esterified with either N-methylanthranilic acid or benzoic acid, and the sugar unit is a branched trisaccharide. They are found exclusively in Avena oat roots and have been implicated in the resistance of Avena seedlings to the fungal soil pathogen Gaeumannomyces graminis var. tritici, the causal agent of `take-all' disease of wheat and barley. The pentacyclic triterpenoid part of the avenacins, in common with the tetracyclic triterpenoid ring system of the phytosterols and their conjugates, is formed from mevalonic acid by way of isopentenyl diphosphate, farnesyl diphosphate and 2,3-oxidosqualene. The avenacin and phytosterol pathways then diverge with the cyclization of (3S)-2,3-epoxy-2,3-dihydrosqualene to form the β-amyrin needed for avenacin biosynthesis and the cycloartenol needed for phytosterol biosynthesis. The formation of avenacin from β-amyrin requires: (i) extensive oxyfunctionalization of the pentacyclic triterpenoid nucleus of b- amyrin, (ii) esterification of the partly or fully functionalized β-amyrin nucleus with either N-methylanthranilic acid, avenacin A-1 and B-1 or benzoic acid avenacin A-2 and B-2 [PMID 10872206].
